# Cell cycle organisation > DNA replication > elongation > DNA polymerase delta complex > component POLD2

Organism: Saccharum spontaneum
Source: MapMan bin assignment (PLAZA 5.0)

Genes assigned to this bin (3):
- Sspon.01G0001720-1A
- Sspon.01G0001720-2B
- Sspon.01G0001720-3C

Identifier: 13.2.3.2.2
Parent bin: Cell cycle organisation > DNA replication > elongation > DNA polymerase delta complex
